Type II secretion/Type IV pili in Sideroxydans lithotrophicus ES-1

Genome GCF_000025705.1 (Betaproteobacteria); 23 of 27 orthologous groups present.

- FimT, Type IV pilus assembly protein FimT or FimU (COG4970): SLIT_RS10410 (WP_150102998.1, 217 aa), SLIT_RS10835 (WP_013030292.1, 171 aa)
- GspC, Type II secretion system/type IV pili GspC/PulC/PilP protein, contains PDZ domain (COG3031): SLIT_RS15035 (WP_013028639.1, 191 aa)
- GspD, Type II/type III secretion systems/type IV pilus secretin GspD/PulD/PilQ/YscC/InvG/EscC/HrcC,GspD/ SctC family (COG1450): SLIT_RS02480 (WP_013028638.1, 690 aa), SLIT_RS03415 (WP_013028825.1, 614 aa), SLIT_RS12955 (WP_013030716.1, 560 aa)
- GspE, Type II secretion system/type IV pilus assembly ATPase GspE/PulE/PilB (COG2804): SLIT_RS02475 (WP_013028637.1, 496 aa), SLIT_RS02670 (WP_013028675.1, 797 aa), SLIT_RS03405 (WP_013028823.1, 568 aa), SLIT_RS09155 (WP_041421191.1, 558 aa), SLIT_RS10355 (WP_013030199.1, 592 aa), SLIT_RS13030 (WP_013030731.1, 567 aa)
- GspF, Type II secretion system/type IV pilus membrane platform protein GspF/PulF/PilC (COG1459): SLIT_RS02470 (WP_013028636.1, 407 aa), SLIT_RS03400 (WP_013028822.1, 400 aa), SLIT_RS09160 (WP_013029958.1, 396 aa), SLIT_RS13025 (WP_013030730.1, 413 aa), SLIT_RS13480 (WP_013030822.1, 405 aa)
- GspL, Type II secretion system/type IV pilus alignment protein GspL/PulL/PilM (COG4972): SLIT_RS00535 (WP_013028249.1, 366 aa), SLIT_RS12975 (WP_223293802.1, 312 aa)
- GspM, Type II secretion system/type IV pilus alignment protein GspM/PulM/PilN (COG3166): SLIT_RS00540 (WP_317623667.1, 200 aa)
- GspN, Type II secretion system protein GspN/PulN (COG6001): SLIT_RS02430 (WP_013028628.1, 246 aa)
- GspO, Type II secretion system/type IV prepilin peptidase GspO/PulO/PilD (COG1989): SLIT_RS13485 (WP_317623665.1, 277 aa)
- GspO, Type II secretion system/type IV prepilin peptidase GspO/PulO/PilD (COG2165): SLIT_RS02465 (WP_013028635.1, 146 aa), SLIT_RS03375 (WP_013028817.1, 225 aa), SLIT_RS09120 (WP_013029950.1, 128 aa), SLIT_RS09125 (WP_013029951.1, 162 aa), SLIT_RS09165 (WP_013029959.1, 146 aa), SLIT_RS15410 (WP_013030726.1, 163 aa), SLIT_RS15420 (WP_013030729.1, 197 aa), SLIT_RS16355 (WP_013030727.1, 124 aa)
- ComE, Type II secretion system/DNA uptake membrane channel ComE/HofQ (COG4796): SLIT_RS00555 (WP_013028253.1, 688 aa), SLIT_RS09130 (WP_013029952.1, 851 aa)
- PulJ, Type II secretion system protein PulJ/XcpW (COG4795): SLIT_RS02450 (WP_013028632.1, 201 aa)
- PilO, Type II secretion system/type IV pilus alignment protein PilO (COG3167): SLIT_RS00545 (WP_013028251.1, 208 aa), SLIT_RS09140 (WP_013029954.1, 189 aa)
- FimV, Type IV pilus assembly protein FimV (COG3170): SLIT_RS10595 (WP_013030246.1, 902 aa)
- PilA, Type IV pilus major pilin PilA (COG4969): SLIT_RS06125 (WP_190272149.1, 293 aa)
- PilE, Type IV pilus minor pilin/pseudopilin PilE (COG4968): SLIT_RS10405 (WP_013030208.1, 139 aa), SLIT_RS10840 (WP_013030293.1, 152 aa), SLIT_RS15040 (WP_013028677.1, 179 aa)
- PilF, Type IV pilus assembly pilotin PilF, contains TPR repeats (COG3063): SLIT_RS02685 (WP_013028678.1, 544 aa), SLIT_RS02870 (WP_013028715.1, 468 aa), SLIT_RS02890 (WP_013028719.1, 436 aa), SLIT_RS07015 (WP_013029547.1, 254 aa)
- PilJ, PilJ domain of type IV pilus chemoreceptor PilJ (COG6004): SLIT_RS14650 (WP_013031058.1, 673 aa)
- PilT, Type IV pilus retraction ATPase PilT/PilU (COG2805): SLIT_RS13780 (WP_013030882.1, 347 aa)
- PilV, Type IV pilus minor pilin/pseudopilin PilV (COG4967): SLIT_RS10415 (WP_013030210.1, 151 aa), SLIT_RS10830 (WP_013030291.1, 213 aa), SLIT_RS13000 (WP_013030725.1, 163 aa)
- PilW, Type IV pilus minor pilin/pseudopilin PilW (COG4966): SLIT_RS10420 (WP_013030211.1, 263 aa), SLIT_RS10825 (WP_013030290.1, 338 aa)
- PilX, Type IV pilus assembly protein PilX (COG4726): SLIT_RS15295 (WP_013030212.1, 212 aa)
- PilY1, Type IV pilus tip-associated adhesin PilY1 (COG3419): SLIT_RS15300 (WP_013030213.1, 1618 aa), SLIT_RS15310 (WP_013030288.1, 1441 aa)
Not found in this genome: EpsS (COG6003), GspS (COG6002), PilX2 (COG6006), PilY2 (COG6005)
